NAD(+) biosynthesis in Exophiala aquamarina CBS 119918

Class: Cofactor biosynthesis. Proteins placed by automatic annotation (unreviewed entries).

Sub-pathway: nicotinate D-ribonucleotide from nicotinate
Step 1 of 1: nicotinate phosphoribosyltransferase (EC 6.3.4.21). Genes: A1O9_00672 (A0A072PRH4)
  5-phospho-alpha-D-ribose 1-diphosphate + nicotinate + ATP + H2O = nicotinate beta-D-ribonucleotide + ADP + phosphate + diphosphate [RHEA:36163]

Sub-pathway: quinolinate from L-kynurenine
Step 1 of 3: kynurenine 3-monooxygenase (EC 1.14.13.9). Genes: BNA4 (A1O9_12503, A0A072NU22)
  L-kynurenine + NADPH + O2 + H(+) = 3-hydroxy-L-kynurenine + NADP(+) + H2O [RHEA:20545]
Step 2 of 3: kynureninase (EC 3.7.1.3). Genes: BNA5 (A1O9_11069, A0A072NZ02)
  3-hydroxy-L-kynurenine + H2O = 3-hydroxyanthranilate + L-alanine + H(+) [RHEA:25143]
  L-kynurenine + H2O = anthranilate + L-alanine + H(+) [RHEA:16813]
Step 3 of 3: 3-hydroxyanthranilate 3,4-dioxygenase (EC 1.13.11.6). Genes: BNA1 (A1O9_03771, A0A072PHZ0)
  3-hydroxyanthranilate + O2 = (2Z,4Z)-2-amino-3-carboxymuconate 6-semialdehyde [RHEA:17953]

Sub-pathway: nicotinate D-ribonucleotide from quinolinate
Step 1 of 1: nicotinate-nucleotide diphosphorylase (carboxylating) (EC 2.4.2.19). Genes: A1O9_09117 (A0A072PGK4)
  nicotinate beta-D-ribonucleotide + CO2 + diphosphate = quinolinate + 5-phospho-alpha-D-ribose 1-diphosphate + 2 H(+) [RHEA:12733]

Sub-pathway: deamido-NAD(+) from nicotinate D-ribonucleotide
Step 1 of 1: nicotinate-nucleotide adenylyltransferase (EC 2.7.7.18); nicotinamide-nucleotide adenylyltransferase (EC 2.7.7.1). Genes: A1O9_01825 (A0A072PVV0)
  nicotinate beta-D-ribonucleotide + ATP + H(+) = deamido-NAD(+) + diphosphate [RHEA:22860]
  beta-nicotinamide D-ribonucleotide + ATP + H(+) = diphosphate + NAD(+) [RHEA:21360]

Sub-pathway: NAD(+) from deamido-NAD(+) (L-Gln route)
Step 1 of 1: NAD(+) synthase (glutamine-hydrolyzing) (EC 6.3.5.1). Genes: A1O9_03280 (A0A072PP99)
  deamido-NAD(+) + L-glutamine + ATP + H2O = L-glutamate + AMP + diphosphate + NAD(+) + H(+) [RHEA:24384]
